Organism: Aegilops tauschii
Source: MapMan bin assignment (PLAZA 5.0)

Genes assigned to this bin (1):
- AET3Gv20759100

MapMan bin: RNA processing > organelle machinery > pre-mRNA splicing > plastidial RNA splicing > group-II intron splicing > ribonuclease (RNC1)
Identifier: 16.11.4.1.1.2
Parent bin: RNA processing > organelle machinery > pre-mRNA splicing > plastidial RNA splicing > group-II intron splicing
